Organism: Lotus japonicus
Source: MapMan bin assignment (MapMan store resource 543)

Non-photorespiratory (6):
lotjagi1g1v0604900, lotjagi1g1v0213400_lc, lotjagi5g1v0327800, lotjagi3g1v0001700, lotjagi3g1v0343100, lotjagi2g1v0356200

Cysteine (6):
lotjagi2g1v0356400, lotjagi2g1v0455300, lotjagi1g1v0778700, lotjagi6g1v0145100, lotjagi4g1v0067900, lotjagi1g1v0017400

Glycine (4):
lotjagi1g1v0249100, lotjagi4g1v0371600, lotjagi6g1v0361500, lotjagi6g1v0040700

MapMan bin: Amino acid metabolism > serine group amino acid biosynthesis
Identifier: 4.4
Parent bin: Amino acid metabolism
Child terms with annotated genes: Amino acid metabolism > serine group amino acid biosynthesis > non-photorespiratory serine (6); Amino acid metabolism > serine group amino acid biosynthesis > cysteine (6); Amino acid metabolism > serine group amino acid biosynthesis > glycine (4)
